Carbon fixation pathways in prokaryotes - Streptomyces hawaiiensis
KEGG pathway shaw00720
Organism: Streptomyces hawaiiensis (Prokaryotes > Bacteria > Actinomycetota > Streptomyces)
The steps and any description are KEGG's general ones. This genome's genes are matched to them by orthology.
Only part of this genome's gene assignments is listed here.
Class: Metabolism > Energy metabolism

Carbon fixation is an important pathway for autotrophs living in various environments. Plants and cyanobacteria fix CO2 as organic compounds using solar energy mainly by the reductive pentose phosphate cycle (also called Calvin cycle, Calvin-Benson cycle, or Calvin-Benson-Bassham cycle). There are, at least, five additional carbon fixation pathways known to exist in autotrophic bacteria and archaea, which differ in reducing compounds, energy source, and oxygen sensitivity of enzymes. (i) The reductive citric acid cycle (Arnon-Buchanan cycle) is found in microaerophiles and anaerobes, such as green sulfur bacteria. In one complete turn of this cycle, four molecules of CO2 are fixed by the enzymes that are sensitive to oxygen, resulting in the production of one molecule of oxaloacetate, which is itself an intermediate of the cycle. (ii) The reductive acetyl-CoA pathway (Wood-Ljungdahl pathway) is found in strictly anaerobic bacteria and archaea (Proteobacteria, Planctomycetes, Spirochaetes, and Euryarchaeota), some of which are methane-forming. A bifunctional enzyme, carbon monoxide dehydrogenase/acetyl-CoA synthase, catalyzes the reactions from CO2 to CO and from CO2 to a methyl group, and then to generate acetyl-CoA. (iii) The 3-hydroxypropionate bicycle is found in some green non-sulphur bacteria of the family Chloroflexaceae. In one complete turn of this bicycle, three molecules of bicarbonate are converted into one molecule of pyruvate. In addition, this bicycle provides the secondary benefit of useful intermediates for biosynthesis: acetyl-CoA, glyoxylate, and succinyl-CoA. (iv) The hydroxypropionate-hydroxybutyrate cycle is found in aerobic Crenarchaeota, Acidianus, Metallosphaera, and Sulfolobales. Some of the intermediates and the carboxylation reactions are the same as in the 3-hydroxypropionate bicycle. One complete turn of this cycle generates two molecules of acetyl-CoA, one of which is reutilized in the the cycle and the other is removed for cell material biosynthesis. (v) The dicarboxylate-hydroxybutyrate cycle was named after its intermediates: succinate (a kind of dicarboxylate) and hydroxybutyrate. This cycle has been found only in Ignicoccus hospitals, a strictly anaerobic hyperthermophilic archaea. Recent genome study suggests that this cycle may exist in Desulfurococcales (to which Ignicoccus belongs) and Thermoproteales (a taxon close to the origin of archaea). The first half of the cycle, from acetyl-CoA to succinate-CoA, corresponds to the reductive citric acid cycle and the latter half of the cycle, from succinate-CoA to two molecules of acetyl-CoA, corresponds to the hydroxypropionate-hydroxybutyrate cycle.

## Reactions
(S)-Methylmalonyl-CoA => (R)-Methylmalonyl-CoA. (R)-Methylmalonyl-CoA <=> (S)-Methylmalonyl-CoA (R02765, EC 5.1.99.1). Catalysed by methylmalonyl-CoA/ethylmalonyl-CoA epimerase: mce (CEB94_28165).
(R)-Methylmalonyl-CoA <=> Succinyl-CoA (R00833, EC 5.4.99.2). Catalysed by methylmalonyl-CoA mutase: CEB94_32565.
Succinate <=> Fumarate. Quinone + Succinate <=> Hydroquinone + Fumarate (R02164, EC 1.3.5.1). Catalysed by succinate dehydrogenase flavoprotein subunit: CEB94_25525, CEB94_26725, sdhA (CEB94_36655); succinate dehydrogenase iron-sulfur subunit: CEB94_25520, CEB94_26720, CEB94_36660; succinate dehydrogenase cytochrome b subunit: sdhC (CEB94_25535), CEB94_36650; succinate dehydrogenase membrane anchor subunit: CEB94_25530.
Fumarate <=> (S)-Malate. (S)-Malate <=> Fumarate + H2O (R01082, EC 4.2.1.2). Catalysed by fumarate hydratase, class II: aspA (CEB94_26435).
Acetoacetyl-CoA => Acetyl-CoA. 2 Acetyl-CoA <=> CoA + Acetoacetyl-CoA (R00238, EC 2.3.1.9). Catalysed by acetyl-CoA C-acetyltransferase: CEB94_03180, CEB94_10935, CEB94_12590, CEB94_16795, CEB94_23775, CEB94_28170, CEB94_35435.
Acetyl-CoA => Pyruvate. 2 Reduced ferredoxin + Acetyl-CoA + CO2 + 2 H+ <=> 2 Oxidized ferredoxin + Pyruvate + CoA (R01196, EC 1.2.7.11). Catalysed by 2-oxoglutarate/2-oxoacid ferredoxin oxidoreductase subunit alpha: CEB94_24285, CEB94_40225; 2-oxoglutarate/2-oxoacid ferredoxin oxidoreductase subunit beta: CEB94_24280, CEB94_40230.
Succinate => Succinyl-CoA. ATP + Succinate + CoA <=> ADP + Orthophosphate + Succinyl-CoA (R00405, EC 6.2.1.5). Catalysed by succinyl-CoA synthetase beta subunit: CEB94_25225.
Succinyl-CoA => 2-Oxoglutarate. 2 Reduced ferredoxin + Succinyl-CoA + CO2 + 2 H+ <=> 2 Oxidized ferredoxin + 2-Oxoglutarate + CoA (R01197, EC 1.2.7.11, 1.2.7.3). Catalysed by 2-oxoglutarate/2-oxoacid ferredoxin oxidoreductase subunit alpha: CEB94_24285, CEB94_40225; 2-oxoglutarate/2-oxoacid ferredoxin oxidoreductase subunit beta: CEB94_24280, CEB94_40230.
Isocitrate => cis-Aconitate. Isocitrate <=> cis-Aconitate + H2O (R01900, EC 4.2.1.3). Catalysed by aconitate hydratase A / 2-methylisocitrate dehydratase: acnA (CEB94_31300).
cis-Aconitate => Citrate. Citrate <=> cis-Aconitate + H2O (R01325, EC 4.2.1.3). Catalysed by aconitate hydratase A / 2-methylisocitrate dehydratase: acnA.
5,10-Methylenetetrahydrofolate => 5-Methyltetrahydrofolate. 5-Methyltetrahydrofolate + NAD+ <=> 5,10-Methylenetetrahydrofolate + NADH + H+ (R07168, EC 1.5.1.54). Catalysed by methylenetetrahydrofolate reductase (NADH): metF (CEB94_11405).
Acetyl-CoA <=> Acetyl phosphate. Acetyl-CoA + Orthophosphate <=> CoA + Acetyl phosphate (R00230, EC 2.3.1.8). Catalysed by phosphate acetyltransferase: CEB94_28290.

## Modules complete in this genome
Phosphate acetyltransferase-acetate kinase pathway, acetyl-CoA => acetate (M00579)
